Pathway: Tryptophan metabolism - Mycteria americana (wood stork)
KEGG pathway mame00380
Organism: Mycteria americana (wood stork) (Eukaryotes > Animals > Birds > other Neoaves)
Genes are placed on KEGG's reference pathway by orthology. The organism may not use every step.
Only part of this genome's gene assignments is listed here.
Class: Metabolism > Amino acid metabolism

Tryptophan metabolism, tryptophan => kynurenine => 2-aminomuconate (module M00038, complete in this genome):
1) L-Tryptophan => L-Formylkynurenine. L-Tryptophan + Oxygen <=> L-Formylkynurenine (R00678, EC 1.13.11.11, 1.13.11.52). Catalysed by tryptophan 2,3-dioxygenase: TDO2 (142409182); indoleamine 2,3-dioxygenase: 142420045.
2) L-Formylkynurenine => L-Kynurenine. Reaction R01959.
3) L-Kynurenine => 3-Hydroxy-L-kynurenine. Reaction R01960.
4) 3-Hydroxy-L-kynurenine => 3-Hydroxyanthranilate. 3-Hydroxy-L-kynurenine + H2O <=> 3-Hydroxyanthranilate + L-Alanine (R02668, EC 3.7.1.3). Catalysed by kynureninase: KYNU (142414558).
5) 3-Hydroxyanthranilate => 2-Amino-3-carboxymuconate semialdehyde. 3-Hydroxyanthranilate + Oxygen <=> 2-Amino-3-carboxymuconate semialdehyde (R02665, EC 1.13.11.6). Catalysed by 3-hydroxyanthranilate 3,4-dioxygenase: HAAO (142407796).
6) 2-Amino-3-carboxymuconate semialdehyde => 2-Aminomuconate semialdehyde. 2-Amino-3-carboxymuconate semialdehyde <=> 2-Aminomuconate semialdehyde + CO2 (R04323, EC 4.1.1.45). Catalysed by aminocarboxymuconate-semialdehyde decarboxylase: ACMSD (142414607).
7) 2-Aminomuconate semialdehyde => 2-Aminomuconate. 2-Aminomuconate semialdehyde + NAD+ + H2O <=> 2-Aminomuconate + H+ + NADH (R03889, EC 1.2.1.32). Catalysed by aminomuconate-semialdehyde dehydrogenase: ALDH8A1 (142407720).

Melatonin biosynthesis, animals, tryptophan => serotonin => melatonin (module M00037, complete in this genome):
1) L-Tryptophan => 5-Hydroxy-L-tryptophan. Tetrahydrobiopterin + L-Tryptophan + Oxygen <=> 5-Hydroxy-L-tryptophan + Dihydrobiopterin + H2O (R01814, EC 1.14.16.4). Catalysed by tryptophan 5-monooxygenase: TPH2 (142406748), TPH1 (142409693).
2) 5-Hydroxy-L-tryptophan => Serotonin. 5-Hydroxy-L-tryptophan <=> Serotonin + CO2 (R02701, EC 4.1.1.28). Catalysed by aromatic-L-amino-acid/L-tryptophan decarboxylase: DDC (142406719).
3) Serotonin => N-Acetylserotonin. Acetyl-CoA + Serotonin <=> CoA + N-Acetylserotonin (R02911, EC 2.3.1.87). Catalysed by arylalkylamine N-acetyltransferase: AANAT (142417899).
4) N-Acetylserotonin => Melatonin. S-Adenosyl-L-methionine + N-Acetylserotonin <=> S-Adenosyl-L-homocysteine + Melatonin (R03130, EC 2.1.1.4). Catalysed by acetylserotonin O-methyltransferase: ASMT (142419705).

Further reactions:
* L-Tryptophan => Tryptamine. L-Tryptophan <=> Tryptamine + CO2 (R00685, EC 4.1.1.105, 4.1.1.28). Catalysed by aromatic-L-amino-acid/L-tryptophan decarboxylase: DDC.
* 3-Hydroxyanthranilate => Cinnavalininate. 2 3-Hydroxyanthranilate + 4 Oxygen <=> Cinnavalininate + 2 Superoxide + 2 Hydrogen peroxide + 2 H+ (R02670, EC 1.11.1.6). Catalysed by catalase: CAT (142410076).
* Indole-3-acetaldehyde => Indole-3-acetate. Indole-3-acetaldehyde + NAD+ + H2O <=> Indole-3-acetate + NADH + H+ (R02678, EC 1.2.1.3). Catalysed by aldehyde dehydrogenase (NAD+): ALDH16A1 (142403233), ALDH2 (142416479), 142417284; aldehyde dehydrogenase family 9 member A1: ALDH9A1 (142412541); aldehyde dehydrogenase family 7 member A1: ALDH7A1 (142421913).
* L-Tryptophan => Indolepyruvate. L-Tryptophan + H2O + Oxygen <=> Indolepyruvate + Ammonia + Hydrogen peroxide (R00677, EC 1.4.3.2). Catalysed by L-amino-acid oxidase: IL4I1 (142421360).
* L-Formylkynurenine => Formylanthranilate. L-Formylkynurenine + H2O <=> Formylanthranilate + L-Alanine (R03936, EC 3.7.1.3). Catalysed by kynureninase: KYNU.
* L-Kynurenine => Anthranilate. L-Kynurenine + H2O <=> Anthranilate + L-Alanine (R00987, EC 3.7.1.3). Catalysed by kynureninase: KYNU.
* L-Kynurenine => 4-(2-Aminophenyl)-2,4-dioxobutanoate. L-Kynurenine + 2-Oxoglutarate <=> 4-(2-Aminophenyl)-2,4-dioxobutanoate + L-Glutamate (R01956, EC 2.6.1.7). Catalysed by kynurenine---oxoglutarate transaminase / cysteine-S-conjugate beta-lyase / glutamine---phenylpyruvate transaminase: KYAT3 (142412723), KYAT1 (142418059); kynurenine/2-aminoadipate aminotransferase: AADAT (142409146).
* 3-Hydroxy-L-kynurenine => 4-(2-Amino-3-hydroxyphenyl)-2,4-dioxobutanoate. 3-Hydroxy-L-kynurenine + 2-Oxoglutarate <=> 4-(2-Amino-3-hydroxyphenyl)-2,4-dioxobutanoate + L-Glutamate (R04171, EC 2.6.1.7). Catalysed by kynurenine---oxoglutarate transaminase / cysteine-S-conjugate beta-lyase / glutamine---phenylpyruvate transaminase: KYAT3, KYAT1; kynurenine/2-aminoadipate aminotransferase: AADAT.
* 2-Oxoadipate => Glutaryl-CoA. 2-Oxoadipate + CoA + NAD+ <=> Glutaryl-CoA + CO2 + NADH + H+ (R01933, EC 1.2.1.-). Catalysed by dihydrolipoyl dehydrogenase: DLD (142404965); 2-oxoglutarate dehydrogenase E2 component (dihydrolipoamide succinyltransferase): DLST (142410544); 2-oxoadipate dehydrogenase E1 component: DHTKD1 (142419957).
* Glutaryl-CoA => Crotonoyl-CoA. Glutaryl-CoA + Electron-transferring flavoprotein <=> Crotonoyl-CoA + Reduced electron-transferring flavoprotein + CO2 (R02488, EC 1.3.8.6). Catalysed by glutaryl-CoA dehydrogenase: GCDH (142421236).
* Crotonoyl-CoA => (S)-3-Hydroxybutanoyl-CoA. (S)-3-Hydroxybutanoyl-CoA <=> Crotonoyl-CoA + H2O (R03026, EC 4.2.1.17). Catalysed by enoyl-CoA hydratase: ECHS1 (142411496); enoyl-CoA hydratase / 3-hydroxyacyl-CoA dehydrogenase / 3,2-trans-enoyl-CoA isomerase: EHHADH (142412411); enoyl-CoA hydratase / long-chain 3-hydroxyacyl-CoA dehydrogenase: HADHA (142407905).
* (S)-3-Hydroxybutanoyl-CoA => Acetoacetyl-CoA. (S)-3-Hydroxybutanoyl-CoA + NAD+ <=> Acetoacetyl-CoA + NADH + H+ (R01975, EC 1.1.1.35). Catalysed by 3-hydroxyacyl-CoA dehydrogenase: HADH (142409334); enoyl-CoA hydratase / 3-hydroxyacyl-CoA dehydrogenase / 3,2-trans-enoyl-CoA isomerase: EHHADH.
* Acetoacetyl-CoA => Acetyl-CoA. 2 Acetyl-CoA <=> CoA + Acetoacetyl-CoA (R00238, EC 2.3.1.9). Catalysed by acetyl-CoA C-acetyltransferase: ACAT1 (142404322), ACAT2 (142408491).
* 5-Hydroxy-L-tryptophan => 5-Hydroxy-N-formylkynurenine. 5-Hydroxy-L-tryptophan + Oxygen <=> 5-Hydroxy-N-formylkynurenine (R02702, EC 1.13.11.52). Catalysed by indoleamine 2,3-dioxygenase: 142420045.
* 5-Hydroxykynurenine => 5-Hydroxykynurenamine. 5-Hydroxykynurenamine + CO2 <=> 5-Hydroxykynurenine (R04909, EC 4.1.1.28). Catalysed by aromatic-L-amino-acid/L-tryptophan decarboxylase: DDC.
* 5-Hydroxyindoleacetaldehyde => 5-Hydroxyindoleacetate. 5-Hydroxyindoleacetaldehyde + NAD+ + H2O <=> 5-Hydroxyindoleacetate + H+ + NADH (R04903, EC 1.2.1.3). Catalysed by aldehyde dehydrogenase (NAD+): ALDH16A1, ALDH2, 142417284; aldehyde dehydrogenase family 9 member A1: ALDH9A1; aldehyde dehydrogenase family 7 member A1: ALDH7A1.
* 5-Hydroxyindoleacetate => 5-Methoxyindoleacetate. S-Adenosyl-L-methionine + 5-Hydroxyindoleacetate <=> S-Adenosyl-L-homocysteine + 5-Methoxyindoleacetate (R04905, EC 2.1.1.4). Catalysed by acetylserotonin O-methyltransferase: ASMT.
* 5-Hydroxyindoleacetaldehyde => 5-Hydroxyindoleacetate. 5-Hydroxyindoleacetaldehyde + Oxygen + H2O <=> 5-Hydroxyindoleacetate + Hydrogen peroxide (R04904, EC 1.2.3.1). Catalysed by aldehyde oxidase: AOX1 (142414610).
* Serotonin => Formyl-5-hydroxykynurenamine. Serotonin + Oxygen <=> Formyl-5-hydroxykynurenamine (R02909, EC 1.13.11.52). Catalysed by indoleamine 2,3-dioxygenase: 142420045.
* Melatonin => Formyl-N-acetyl-5-methoxykynurenamine. Melatonin + Oxygen <=> Formyl-N-acetyl-5-methoxykynurenamine (R03628, EC 1.13.11.52). Catalysed by indoleamine 2,3-dioxygenase: 142420045.
* Melatonin => 6-Hydroxymelatonin. Melatonin + [Reduced NADPH---hemoprotein reductase] + Oxygen <=> 6-Hydroxymelatonin + [Oxidized NADPH---hemoprotein reductase] + H2O (R03629, EC 1.14.14.1). Catalysed by cytochrome P450 family 1 subfamily B1: CYP1B1 (142407776).
* Tryptamine => Indole-3-acetaldehyde. Tryptamine + H2O + Oxygen <=> Indole-3-acetaldehyde + Ammonia + Hydrogen peroxide (R02173, EC 1.4.3.22). Catalysed by diamine oxidase: AOC1 (142405156).

Modules complete in this genome:
* Melatonin biosynthesis, animals, tryptophan => serotonin => melatonin (M00037)
* Tryptophan metabolism, tryptophan => kynurenine => 2-aminomuconate (M00038)
* NAD biosynthesis, tryptophan => quinolinate => NAD (M00912)
